Tyrosine, Tryptophan, and Phenylalanine Metabolism in Afipia broomeae ATCC 49717
Subsystem of EMBL GEMs Afipia broomeae ATCC 49717, a genome-scale metabolic model of Afipia broomeae ATCC 49717. It holds 19 reactions and 21 genes.
The model file names no subsystems; reactions are grouped by the subsystem or pathway that their identifiers have in BiGG, VMH, KEGG or MetaCyc, so a group may be only a fragment of its pathway.

1. 3-deoxy-D-arabino-heptulosonate 7-phosphate synthetase, EC 2.5.1.54
   D-Erythrose 4-phosphate + H2O + Phosphoenolpyruvate -> 2-Dehydro-3-deoxy-D-arabino-heptonate 7-phosphate + Phosphate  (cytosol)
   Genes: WP_006020020.1

2. 3-dehydroquinate synthase, EC 4.2.3.4
   2-Dehydro-3-deoxy-D-arabino-heptonate 7-phosphate -> 3-Dehydroquinate + Phosphate  (cytosol)
   Genes: WP_006022429.1

3. 3-dehydroquinate dehydratase, irreversible, EC 4.2.1.10
   3-Dehydroquinate -> 3-Dehydroshikimate + H2O  (cytosol)
   Genes: WP_006020390.1

4. Shikimate dehydrogenase, EC 1.1.1.282
   3-Dehydroshikimate + H+ + NADPH <-> NADP+ + Shikimate  (cytosol)
   Genes: WP_006021953.1

5. Shikimate kinase, EC 2.7.1.71
   ATP + Shikimate -> ADP + H+ + Shikimate 5-phosphate  (cytosol)
   Genes: WP_006022430.1 or WP_006022998.1

6. 3-phosphoshikimate 1-carboxyvinyltransferase, EC 2.5.1.19
   Phosphoenolpyruvate + Shikimate 5-phosphate <-> 5-O-(1-Carboxyvinyl)-3-phosphoshikimate + Phosphate  (cytosol)
   Genes: WP_006023248.1

7. Chorismate synthase, EC 4.2.3.5
   5-O-(1-Carboxyvinyl)-3-phosphoshikimate -> Chorismate + Phosphate  (cytosol)
   Genes: WP_006019096.1

8. Anthranilate synthase, EC 4.1.3.27
   Chorismate + L-Glutamine -> Anthranilate + L-Glutamate + H+ + Pyruvate  (cytosol)

9. Anthranilate phosphoribosyltransferase, EC 2.4.2.18
   Anthranilate + 5-Phospho-alpha-D-ribose 1-diphosphate -> Diphosphate + N-(5-Phospho-D-ribosyl)anthranilate  (cytosol)
   Genes: WP_006020715.1

10. Phosphoribosylanthranilate isomerase (irreversible), EC 5.3.1.24
   N-(5-Phospho-D-ribosyl)anthranilate -> 1-(2-Carboxyphenylamino)-1-deoxy-D-ribulose 5-phosphate  (cytosol)
   Genes: WP_006023496.1

11. Indole-3-glycerol-phosphate synthase, EC 4.1.1.48
   1-(2-Carboxyphenylamino)-1-deoxy-D-ribulose 5-phosphate + H+ -> C'-(3-Indolyl)-glycerol 3-phosphate + CO2 + H2O  (cytosol)
   Genes: WP_006020716.1

12. Tryptophan synthase (indoleglycerol phosphate), EC 4.2.1.20
   C'-(3-Indolyl)-glycerol 3-phosphate + L-Serine -> Glyceraldehyde 3-phosphate + H2O + L-Tryptophan  (cytosol)
   Genes: WP_006023497.1 and WP_006023498.1

13. Tryptophan synthase (indoleglycerol phosphate), EC 4.2.1.20
   C'-(3-Indolyl)-glycerol 3-phosphate -> Glyceraldehyde 3-phosphate + Indole  (cytosol)
   Genes: WP_006023498.1

14. Tryptophan synthase (indole), EC 4.2.1.20
   Indole + L-Serine -> H2O + L-Tryptophan  (cytosol)
   Genes: WP_006023497.1

15. Phenylalanine transaminase, EC 2.6.1.9
   2-Oxoglutarate + L-Phenylalanine <-> L-Glutamate + Phenylpyruvate  (cytosol)
   Genes: WP_006018828.1 or WP_006018886.1 or WP_006021960.1 or WP_051054957.1 or WP_083875180.1

16. Tyrosine transaminase, EC 2.6.1.1, 2.6.1.5, 2.6.1.57
   2-Oxoglutarate + L-Tyrosine <-> 3-(4-Hydroxyphenyl)pyruvate + L-Glutamate  (cytosol)
   Genes: WP_006018828.1 or WP_006018886.1 or WP_006021960.1 or WP_051054957.1 or WP_083875180.1

17. Chorismate mutase, EC 5.4.99.5
   Chorismate -> Prephenate  (cytosol)
   Genes: WP_006018829.1

18. Prephenate dehydrogenase, EC 1.3.1.12
   NAD+ + Prephenate -> 3-(4-Hydroxyphenyl)pyruvate + CO2 + NADH  (cytosol)
   Genes: WP_006023248.1 or WP_024919516.1

19. Prephenate dehydratase, EC 4.2.1.91
   H+ + Prephenate -> CO2 + H2O + Phenylpyruvate  (cytosol)
   Genes: WP_006018829.1 or WP_006022752.1